Coenzyme metabolism > coenzyme A biosynthesis > pantothenate biosynthesis
Beta vulgaris subsp. vulgaris, MapMan bin assignment (MapMan store resource 534)

Identifier: 7.4.1
Parent bin: Coenzyme metabolism > coenzyme A biosynthesis
Child terms with annotated genes: Coenzyme metabolism > coenzyme A biosynthesis > pantothenate biosynthesis > ketopantoate hydroxymethyltransferase (PanB) (1); Coenzyme metabolism > coenzyme A biosynthesis > pantothenate biosynthesis > pantoate:beta-alanine ligase (PanC) (1)

Coenzyme metabolism > coenzyme A biosynthesis > pantothenate biosynthesis > ketopantoate hydroxymethyltransferase (PanB) (1):
bv1_004000_hukt

Coenzyme metabolism > coenzyme A biosynthesis > pantothenate biosynthesis > pantoate:beta-alanine ligase (PanC) (1):
bv7_167060_xxzd
